Organism: Embleya scabrispora. Proteins placed by automatic annotation (unreviewed entries).

Sub-pathway: CoA from (R)-pantothenate
Step 1 of 5: pantothenate kinase (EC 2.7.1.33). Genes: coaA (B4N89_11050, A0A1T3NXJ0), coaX (B4N89_16455, A0A1T3NZR2)
  (R)-pantothenate + ATP = (R)-4'-phosphopantothenate + ADP + H(+) [RHEA:16373]
Step 3 of 5: phosphopantothenoylcysteine decarboxylase (EC 4.1.1.36); phosphopantothenate--cysteine ligase (CTP) (EC 6.3.2.5). Genes: coaBC (B4N89_03420, A0A1T3NTP3)
  N-[(R)-4-phosphopantothenoyl]-L-cysteine + H(+) = (R)-4'-phosphopantetheine + CO2 [RHEA:16793]
  (R)-4'-phosphopantothenate + L-cysteine + CTP = N-[(R)-4-phosphopantothenoyl]-L-cysteine + CMP + diphosphate + H(+) [RHEA:19397]
Step 4 of 5: pantetheine-phosphate adenylyltransferase (EC 2.7.7.3). Genes: coaD (B4N89_08350, A0A1T3NVU3)
  (R)-4'-phosphopantetheine + ATP + H(+) = 3'-dephospho-CoA + diphosphate [RHEA:19801]
Step 5 of 5: dephospho-CoA kinase (EC 2.7.1.24). Genes: coaE (B4N89_22650, A0A1T3P335)
  3'-dephospho-CoA + ATP = ADP + CoA + H(+) [RHEA:18245]

Pathway: coenzyme A biosynthesis (cofactor biosynthesis) in Embleya scabrispora.
